A KEGG organism pathway
Organism: Ictidomys tridecemlineatus (thirteen-lined ground squirrel) (Eukaryotes > Animals > Mammals > Rodents)
Genes are placed on KEGG's reference pathway by orthology. The organism may not use every step.

[Interactions and regulation (reference wiring, genes placed by orthology)]
  Hhex acts indirectly on Pdx1.
  Pdx1 induces expression of Nr5a2.
  Mnx1 acts indirectly on Pdx1.
  Onecut1 induces expression of Pdx1.
  Onecut1 induces expression of Hnf1b and Neurog3.
  Neurog3 induces expression of Nkx2-2, Pax6, Pax4 and Neurod1.
  Nkx2-2 acts indirectly on Nkx6-1.
  Hes1 inhibits Neurog3.
  Foxa2 induces expression of Pdx1.
  Pdx1 induces expression of Nkx6-1 and Hnf4a.
  Hnf4a induces expression of Pklr and Slc2a2.
  Mafa induces expression of Pdx1 and Ins.
  Pax6 induces expression of Pdx1, Iapp, Gck and Ins.
  Hnf1a induces expression of Hnf4a, Hnf4g and Foxa3.
  Nkx2-2 induces expression of Ins, Gck and Iapp.
  Neurod1 induces expression of Ins, Gck and Iapp.

[Genes]
  Ins (101966207): insulin precursor [K04526]
  Hes1 (101960521): hairy and enhancer of split 1 [K06054]
  Hnf4a (101972771): hepatocyte nuclear factor 4-alpha isoform X2 [K07292]
  Slc2a2 (101960697): MFS transporter, SP family, solute carrier family 2 (facilitated glucose transporter), member 2 [K07593]
  Pdx1 (101959866): insulin promoter factor 1 [K07594]
  Mafa (101965478): transcription factor MAFA [K07595]
  Hhex (101978416): homeobox protein HEX [K08024]
  Mnx1 (101956521): homeobox protein HB9 [K08025]
  Onecut1 (120883635): one cut domain, family member 1 (hepatocyte nuclear factor 6) [K08026]
  Nr5a2 (101957061): nuclear receptor subfamily 5 group A member 2 [K08027]
  Neurog3 (101958006): neurogenin 3 [K08028]
  Nkx2-2 (101959936): homeobox protein Nkx-2.2 [K08029]
  Nkx6-1 (101967429): homeobox protein Nkx-6.1 [K08030]
  Pax6 (101969019): paired box protein 6 [K08031]
  Pax4 (101968097): paired box protein 4 [K08032]
  Neurod1 (101973521): neurogenic differentiation factor 1 [K08033]
  Hnf1b (101969172): transcription factor 2, hepatocyte nuclear factor 1-beta [K08034]
  Foxa2 (101959361): forkhead box protein A2, hepatocyte nuclear factor 3-beta [K08035]
  Hnf1a (101974881): transcription factor 1, hepatocyte nuclear factor 1-alpha [K08036]
  Hnf4g (101966749): hepatocyte nuclear factor 4-gamma [K08037]
  Foxa3 (101977499): forkhead box protein A3, hepatocyte nuclear factor 3-gamma [K08038]
  Iapp (101954740): islet amyloid polypeptide [K08039]
  Bhlha15 (101955643): class A basic helix-loop-helix protein 15 [K08040]
  Pklr (101971136): pyruvate kinase PKLR isoform X2 [K12406; EC 2.7.1.40]
  Gck (101958068): hexokinase-4 isoform X1 [K12407; EC 2.7.1.2]
  Rfx6 (101974591): regulatory factor X 6 [K19521]

Name of this pathway: Maturity onset diabetes of the young - Ictidomys tridecemlineatus (thirteen-lined ground squirrel)
KEGG pathway iti04950
Class: Human Diseases > Endocrine and metabolic disease
